# Tryptophan metabolism - Siminovitchia fortis
KEGG pathway sfor00380
Organism: Siminovitchia fortis (Prokaryotes > Bacteria > Bacilli > Siminovitchia)
Genes are placed on KEGG's reference pathway by orthology. The organism may not use every step.
Class: Metabolism > Amino acid metabolism

[Reactions]
- L-Tryptophan => L-Formylkynurenine. L-Tryptophan + Oxygen <=> L-Formylkynurenine (R00678, EC 1.13.11.11). Catalysed by tryptophan 2,3-dioxygenase: kynA (QNH23_00015).
- L-Formylkynurenine => L-Kynurenine. L-Formylkynurenine + H2O <=> Formate + L-Kynurenine (R01959, EC 3.5.1.9). Catalysed by arylformamidase: kynB (QNH23_00025).
- 3-Hydroxy-L-kynurenine => 3-Hydroxyanthranilate. 3-Hydroxy-L-kynurenine + H2O <=> 3-Hydroxyanthranilate + L-Alanine (R02668, EC 3.7.1.3). Catalysed by kynureninase: kynU (QNH23_00010).
- 3-Hydroxyanthranilate => Cinnavalininate. 2 3-Hydroxyanthranilate + 4 Oxygen <=> Cinnavalininate + 2 Superoxide + 2 Hydrogen peroxide + 2 H+ (R02670, EC 1.11.1.6). Catalysed by catalase: QNH23_07555, katA (QNH23_17265).
- Indole-3-acetaldehyde => Indole-3-acetate. Indole-3-acetaldehyde + NAD+ + H2O <=> Indole-3-acetate + NADH + H+ (R02678, EC 1.2.1.3). Catalysed by aldehyde dehydrogenase (NAD+): QNH23_07175, QNH23_07345, QNH23_12875, QNH23_13985, QNH23_14610.
- (Indol-3-yl)acetamide => Indole-3-acetate. (Indol-3-yl)acetamide + H2O <=> Indole-3-acetate + Ammonia (R03096, EC 3.5.1.4). Catalysed by amidase: QNH23_10705.
- 3-Indoleacetonitrile => Indole-3-acetate. 3-Indoleacetonitrile + 2 H2O <=> Indole-3-acetate + Ammonia (R03093, EC 3.5.5.1). Catalysed by nitrilase: QNH23_01300.
- L-Formylkynurenine => Formylanthranilate. L-Formylkynurenine + H2O <=> Formylanthranilate + L-Alanine (R03936, EC 3.7.1.3). Catalysed by kynureninase: kynU.
- Formylanthranilate => Anthranilate. Formylanthranilate + H2O <=> Formate + Anthranilate (R00988, EC 3.5.1.9). Catalysed by arylformamidase: kynB.
- L-Kynurenine => Anthranilate. L-Kynurenine + H2O <=> Anthranilate + L-Alanine (R00987, EC 3.7.1.3). Catalysed by kynureninase: kynU.
- 2-Oxoadipate => Glutaryl-CoA. 2-Oxoadipate + CoA + NAD+ <=> Glutaryl-CoA + CO2 + NADH + H+ (R01933, EC 1.2.1.-). Catalysed by dihydrolipoyl dehydrogenase: lpdA (QNH23_02050), lpdA (QNH23_05270), lpdA (QNH23_08785); 2-oxoglutarate dehydrogenase E2 component (dihydrolipoamide succinyltransferase): odhB (QNH23_07370).
- Crotonoyl-CoA => (S)-3-Hydroxybutanoyl-CoA. (S)-3-Hydroxybutanoyl-CoA <=> Crotonoyl-CoA + H2O (R03026, EC 4.2.1.17). Catalysed by enoyl-CoA hydratase: QNH23_10105.
- Acetoacetyl-CoA => Acetyl-CoA. 2 Acetyl-CoA <=> CoA + Acetoacetyl-CoA (R00238, EC 2.3.1.9). Catalysed by acetyl-CoA C-acetyltransferase: QNH23_05410, QNH23_13905, QNH23_17715.
- 5-Hydroxy-N-formylkynurenine => 5-Hydroxykynurenine. 5-Hydroxy-N-formylkynurenine + H2O <=> 5-Hydroxykynurenine + Formate (R04911, EC 3.5.1.9). Catalysed by arylformamidase: kynB.
- 5-Hydroxyindoleacetaldehyde => 5-Hydroxyindoleacetate. 5-Hydroxyindoleacetaldehyde + NAD+ + H2O <=> 5-Hydroxyindoleacetate + H+ + NADH (R04903, EC 1.2.1.3). Catalysed by aldehyde dehydrogenase (NAD+): QNH23_07175, QNH23_07345, QNH23_12875, QNH23_13985, QNH23_14610.
